# External stimuli response > salinity > gibberellin-abscisic acid signalling pathways crosstalk

Organism: Spirodela polyrhiza
Source: MapMan bin assignment (MapMan store resource 545)

External stimuli response > salinity > gibberellin-abscisic acid signalling pathways crosstalk > transcription factor (DELLA) (1):
spipo0g0167100

External stimuli response > salinity > gibberellin-abscisic acid signalling pathways crosstalk > ubiquitin protein ligase (XERICO) (1):
- spipo10g0034200

Identifier: 26.6.2
Parent bin: External stimuli response > salinity
Child terms with annotated genes: External stimuli response > salinity > gibberellin-abscisic acid signalling pathways crosstalk > transcription factor (DELLA) (1); External stimuli response > salinity > gibberellin-abscisic acid signalling pathways crosstalk > ubiquitin protein ligase (XERICO) (1)
